Organism: Promethearchaeum syntrophicum, genome GCF_008000775.1 (Asgardarchaeota); 5 of 12 orthologous groups of one pathway present.

- RlmE, 23S rRNA U2552 (ribose-2'-O)-methylase RlmE/FtsJ (COG0293; EC 2.1.1.166): DSAG12_RS05930 (WP_162306588.1, 214 aa)
  uridine(2552) in 23S rRNA + S-adenosyl-L-methionine = 2'-O-methyluridine(2552) in 23S rRNA + S-adenosyl-L-homocysteine + H(+)
- RlmL, 23S rRNA G2445 N2-methylase RlmL (COG0116; EC 2.1.1.173): DSAG12_RS13585 (WP_147663840.1, 770 aa)
  guanosine(2445) in 23S rRNA + S-adenosyl-L-methionine = N(2)-methylguanosine(2445) in 23S rRNA + S-adenosyl-L-homocysteine + H(+)
- RlmN, 23S rRNA A2503 and tRNA A37 adenine C2-methylase RlmN (COG0820; EC 2.1.1.192): DSAG12_RS02810 (WP_147661694.1, 344 aa), DSAG12_RS06435 (WP_147662385.1, 314 aa)
  (1) adenosine(2503) in 23S rRNA + 2 reduced [2Fe-2S]-[ferredoxin] + 2 S-adenosyl-L-methionine = 2-methyladenosine(2503) in 23S rRNA + 5'-deoxyadenosine + L-methionine + 2 oxidized [2Fe-2S]-[ferredoxin] + S-adenosyl-L-homocysteine. (2) adenosine(37) in tRNA + 2 reduced [2Fe-2S]-[ferredoxin] + 2 S-adenosyl-L-methionine = 2-methyladenosine(37) in tRNA + 5'-deoxyadenosine + L-methionine + 2 oxidized [2Fe-2S]-[ferredoxin] + S-adenosyl-L-homocysteine
- RlhA, 23S rRNA C2501 and tRNA U34 5'-hydroxylation protein RlhA/YrrN/YrrO (COG0826): DSAG12_RS00820 (WP_162306489.1, 446 aa), DSAG12_RS13425 (WP_147663809.1, 408 aa), DSAG12_RS18975 (WP_162306848.1, 418 aa)
- YhaM, 23S rRNA maturation 3'-5' exoribonuclease YhaM (COG3481): DSAG12_RS16115 (WP_147664319.1, 267 aa)
Not found in this genome: RlmF (COG3129), RlmH (COG1576), RlmJ (COG2961), RlmK (COG1092), RlmM (COG2933), RluA (COG0564), MrnC (COG1939)

Pathway or system: 23S rRNA modification.
